Protein lipoylation via endogenous pathway in Amphibalanus amphitrite

Class: Protein modification. Proteins placed by automatic annotation (unreviewed entries).

Sub-pathway: protein N(6)-(lipoyl)lysine from octanoyl-[acyl-carrier-protein]
Step 1 of 2: lipoyl(octanoyl) transferase (EC 2.3.1.181). Genes: lipt2 (FJT64_001788, A0A6A4XCQ7)
  octanoyl-[ACP] + L-lysyl-[protein] = N(6)-octanoyl-L-lysyl-[protein] + holo-[ACP] + H(+) [RHEA:17665]
Step 2 of 2: lipoyl synthase (EC 2.8.1.8). Genes: Las_1 (FJT64_019598, A0A6A4WVD1)
  [[Fe-S] cluster scaffold protein carrying a second [4Fe-4S](2+) cluster] + N(6)-octanoyl-L-lysyl-[protein] + 2 oxidized [2Fe-2S]-[ferredoxin] + 2 S-adenosyl-L-methionine + 4 H(+) = [[Fe-S] cluster scaffold protein] + N(6)-[(R)-dihydrolipoyl]-L-lysyl-[protein] + 4 Fe(3+) + 2 hydrogen sulfide + 2 5'-deoxyadenosine + 2 L-methionine + 2 reduced [2Fe-2S]-[ferredoxin] [RHEA:16585]
